# Carbapenem biosynthesis - Faecalibacterium prausnitzii SL3/3
KEGG pathway fpa00332
Organism: Faecalibacterium prausnitzii SL3/3 (Prokaryotes > Bacteria > Clostridia > Faecalibacterium)
Projected from a reference pathway through KEGG orthologs, so not all of it need apply to this organism.
Class: Metabolism > Biosynthesis of other secondary metabolites

[Reactions]
* L-Glutamate => L-Glutamyl 5-phosphate. ATP + L-Glutamate <=> ADP + L-Glutamyl 5-phosphate (R00239, EC 2.7.2.11). Catalysed by glutamate 5-kinase: FPR_29490.
* L-Glutamyl 5-phosphate => L-Glutamate 5-semialdehyde. L-Glutamate 5-semialdehyde + Orthophosphate + NADP+ <=> L-Glutamyl 5-phosphate + NADPH + H+ (R03313, EC 1.2.1.41). Catalysed by glutamate-5-semialdehyde dehydrogenase: FPR_29480.
